TCA cycle VIII (Chlamydia) in Fucus serratus
Subsystem of 16bestgem Fucus serratus MALE, a genome-scale metabolic model of Fucus serratus. It holds 6 reactions and 38 genes.

1. 2-oxoglutarate dehydrogenase complex (2OXOGLUTARATEDEH-RXN)
   2-oxoglutarate + CoA + NAD+ -> succinyl-CoA + CO2 + NADH  (cytosol)
   Genes: (F_serratus_M_contig173_4651_1) or (F_serratus_M_contig124_1830_1) or (F_serratus_M_contig205_6233_1)

2. Succinate:CoA ligase (ADP-forming) (SUCCCOASYN-RXN)
   succinate + CoA + ATP <-> succinyl-CoA + ADP + phosphate  (cytosol)
   Genes: (F_serratus_M_contig423_13040_1) or (F_serratus_M_contig100_110_1)

3. L-Aspartate:2-oxoglutarate aminotransferase (ASPAMINOTRANS-RXN)
   L-aspartate + 2-oxoglutarate <-> oxaloacetate + L-glutamate  (cytosol)
   Genes: (F_serratus_M_contig1123_1133_1) or (F_serratus_M_contig4415_13463_1 and F_serratus_M_contig1051_544_1 and F_serratus_M_contig4415_13462_1 and F_serratus_M_contig4415_13464_1) or (F_serratus_M_contig198_5806_1) or (F_serratus_M_contig30_9735_1 and F_serratus_M_contig1063_632_1) or (F_serratus_M_contig1063_632_1) or (F_serratus_M_contig30_9736_1 and F_serratus_M_contig30_9737_1 and F_serratus_M_contig30_9733_1 and F_serratus_M_contig30_9734_1) or (F_serratus_M_contig1286_2109_1)

4. (S)-malate:NAD+ oxidoreductase (MALATE-DEH-RXN)
   (S)-malate + NAD+ <-> oxaloacetate + NADH + H+  (cytosol)
   Genes: (F_serratus_M_contig45_13682_1) or (F_serratus_M_contig1349_2597_1) or (F_serratus_M_contig475_14266_1) or (F_serratus_M_contig7701_18962_1 and F_serratus_M_contig301_9770_1) or (F_serratus_M_contig397_12326_1) or (F_serratus_M_contig45_13682_1 and F_serratus_M_contig475_14266_1)

5. (S)-Malate hydro-lyase (FUMHYDR-RXN)
   (S)-malate <-> fumarate + H2O  (cytosol)
   Genes: (F_serratus_M_contig2_5975_1) or (F_serratus_M_contig895_20305_1 and F_serratus_M_contig895_20304_1 and F_serratus_M_contig198_5808_1) or (F_serratus_M_contig895_20305_1) or (F_serratus_M_contig611_16853_1) or (F_serratus_M_contig198_5808_1) or (F_serratus_M_contig2777_8911_1)

6. RXN-14971
   an electron-transfer quinone + succinate <-> an electron-transfer quinol + fumarate  (cytosol)
   Genes: (F_serratus_M_contig3755_11867_1) or (F_serratus_M_contig1710_4568_1) or (F_serratus_M_contig1212_1678_1) or (F_serratus_M_contig1260_1969_1) or (F_serratus_M_contig1260_1969_1 and F_serratus_M_contig3611_11542_1) or (F_serratus_M_contig116_1304_1 and F_serratus_M_contig1212_1678_1) or (F_serratus_M_contig3611_11543_1) or (F_serratus_M_contig550_15727_1) or (F_serratus_M_contig116_1304_1)

Genes: F_serratus_M_contig173_4651_1, F_serratus_M_contig124_1830_1, F_serratus_M_contig205_6233_1, F_serratus_M_contig1123_1133_1, F_serratus_M_contig4415_13463_1, F_serratus_M_contig1051_544_1, F_serratus_M_contig4415_13462_1, F_serratus_M_contig4415_13464_1, F_serratus_M_contig198_5806_1, F_serratus_M_contig30_9735_1, F_serratus_M_contig1063_632_1, F_serratus_M_contig30_9736_1, F_serratus_M_contig30_9737_1, F_serratus_M_contig30_9733_1, F_serratus_M_contig30_9734_1, F_serratus_M_contig1286_2109_1, F_serratus_M_contig2_5975_1, F_serratus_M_contig895_20305_1, F_serratus_M_contig895_20304_1, F_serratus_M_contig198_5808_1, F_serratus_M_contig611_16853_1, F_serratus_M_contig2777_8911_1, F_serratus_M_contig45_13682_1, F_serratus_M_contig1349_2597_1, F_serratus_M_contig475_14266_1, F_serratus_M_contig7701_18962_1, F_serratus_M_contig301_9770_1, F_serratus_M_contig397_12326_1, F_serratus_M_contig3755_11867_1, F_serratus_M_contig1710_4568_1, F_serratus_M_contig1212_1678_1, F_serratus_M_contig1260_1969_1, F_serratus_M_contig3611_11542_1, F_serratus_M_contig116_1304_1, F_serratus_M_contig3611_11543_1, F_serratus_M_contig550_15727_1, F_serratus_M_contig423_13040_1, F_serratus_M_contig100_110_1